CHEK1
Organism: Homo sapiens

Predicted complexes listed under this subunit:
CHEK1, NAT9, EHD2 [hu.MAP2]
CHEK1, HVCN1, NAT9 [hu.MAP3]
CHEK1, TIMM29, CHRNA9 [hu.MAP2]
CHEK1, ZIC2, DNAJC30, DNAJC18, CHRNA9 [hu.MAP]
CHEK1, LZTS3, CCDC6, PPP4R1, NAT9, EHD2 [hu.MAP2]
CHEK1, TP53I13, SLC30A7, TIMM29, NAT9, EHD2, CHRNA9 [hu.MAP2]
CHEK1, TDP2, USP11, TCEAL1, ZUP1, SCNM1, SBNO2, KDM3A [hu.MAP3]
CHEK1, TP53I13, SLC30A7, TIMM29, NAT9, CHRNA9, SLC30A1 [hu.MAP2]
CHEK1, TDP2, USP11, TCEAL1, ZUP1, TCEAL4, SCNM1, SBNO2 [hu.MAP3]
CHEK1, TDP2, USP11, GPSM2, TCEAL1, INSC, ZUP1, SCNM1, SBNO2, KDM3A [hu.MAP3]
CHEK1, TDP2, USP11, GPSM2, TCEAL1, INSC, ZUP1, TCEAL4, SCNM1, SBNO2 [hu.MAP3]
CHEK1, TDP2, USP5, RPIA, GPSM2, TCEAL1, INSC, NOTCH2NLA, AMN1, SPMIP5, GTSF1, ZUP1, SCNM1, POGK, SBNO2, KDM3A [hu.MAP3]
CHEK1, TBCA, TDP2, DUT, USP5, RPIA, USP11, GPSM2, DUSP2, TCEAL1, INSC, NOTCH2NLA, SPMIP5, GTSF1, ZUP1, TCEAL4, SCNM1, POGK, SBNO2, KDM3A [hu.MAP3]